MapMan bin: DNA damage response > homologous recombination repair (HR) > Smc5-Smc6 complex > NSE2-SMC5-SMC6 subcomplex > component SMC6
Species: Eragrostis curvula
Database: MapMan bin assignment (PLAZA 5.0)
Identifier: 14.3.6.1.2
Parent bin: DNA damage response > homologous recombination repair (HR) > Smc5-Smc6 complex > NSE2-SMC5-SMC6 subcomplex

Genes assigned to this bin (1):
- EJB05_44376
